Pathway: FoxO signaling pathway - Miniopterus natalensis (Natal long-fingered bat)
KEGG pathway mna04068
Organism: Miniopterus natalensis (Natal long-fingered bat) (Eukaryotes > Animals > Mammals > Chiroptera)
Projected from a reference pathway through KEGG orthologs, so not all of it need apply to this organism.
Class: Environmental Information Processing > Signal transduction

The forkhead box O (FOXO) family of transcription factors regulates the expression of genes in cellular physiological events including apoptosis, cell-cycle control, glucose metabolism, oxidative stress resistance, and longevity. A central regulatory mechanism of FOXO proteins is phosphorylation by the serine-threonine kinase Akt/protein kinase B (Akt/PKB), downstream of phosphatidylinositol 3-kinase (PI3K), in response to insulin or several growth factors. Phosphorylation at three conserved residues results in the export of FOXO proteins from the nucleus to the cytoplasm, thereby decreasing expression of FOXO target genes. In contrast, the stress-activated c-Jun N-terminal kinase (JNK) and the energy sensing AMP-activated protein kinase (AMPK), upon oxidative and nutrient stress stimuli phosphorylate and activate FoxOs. Aside from PKB, JNK and AMPK, FOXOs are regulated by multiple players through several post-translational modifications, including phosphorylation, but also acetylation, methylation and ubiquitylation.

Interactions and regulation (reference wiring, genes placed by orthology):
Key: -> activation, -| inhibition, => induced expression, =| repressed expression, --- binding, -+- dissociation, ..> indirect effect, -/- lost interaction, ... state change.
TGFB1/TGFB2/TGFB3 -> TGFBR1/TGFBR2
TGFBR1/TGFBR2 -> SMAD3
ADP -> STK11
STK11 -> PRKAA2 group (PRKAA2, PRKAA1, PRKAB1, PRKAB2, PRKAG3, PRKAG2, PRKAG1); FOXO1 group (FOXO1, FOXO3, FOXO4, FOXO6) (phosphorylation)
PRKAA2 group -> FOXO1 group (phosphorylation)
AMP -> STK11
SMAD4 -> SMAD3
MAPK8/MAPK9/MAPK10 -> FOXO1 group (phosphorylation)
STK4 -> FOXO1 group (phosphorylation)
NLK -| FOXO1 group (phosphorylation)
IGF1 -> IGF1R
IGF1R -> IRS1/IRS2/IRS4
IRS1/IRS2/IRS4 -> PIK3CB group (PIK3CB, PIK3CD, PIK3CA, PIK3R3, PIK3R1, PIK3R2)
PIK3CB group -> Phosphatidylinositol-3,4,5-trisphosphate
Phosphatidylinositol-3,4,5-trisphosphate -> PDPK1
PDPK1 -> CHUK/IKBKB; AKT3/AKT2/AKT1; SGK1/SGK3 (phosphorylation)
SGK1/SGK3 -| FOXO1 group (phosphorylation)
AKT3/AKT2/AKT1 -> CHUK/IKBKB (phosphorylation)
AKT3/AKT2/AKT1 -| FOXO1 group (phosphorylation)
CHUK/IKBKB -| FOXO1 group (phosphorylation)
CHUK/IKBKB -| PTEN
PTEN -| Phosphatidylinositol-3,4,5-trisphosphate (dephosphorylation)
INSR -> IRS1/IRS2/IRS4
SETD7 -| FOXO1 group (methylation)
L-Glutamate -> GRM1
GRM1 --- HOMER1/HOMER3/HOMER2; AGAP2
HOMER1/HOMER3/HOMER2 -> PIK3CB group (indirect effect)
AGAP2 -> PIK3CB group (indirect effect)
IL6 -> STAT3 (indirect effect)
STAT3 -> FOXO1 group
IL10 -> STAT3 (indirect effect)
CSNK1E -> FOXO1 group (phosphorylation)
MAPK12 group (MAPK12, MAPK11, MAPK13, MAPK14) -> FOXO1 group (phosphorylation)
CDK2 -| FOXO1 group (phosphorylation)
PRMT1 -> FOXO1 group (methylation)
USP7 -| FOXO1 group
FOXO1 group => CCNB1/CCNB2/CCNB3; CCND1/CCND2; CCNG2; CDKN2B; CDKN2D; CDKN1A; CDKN1B; RBL2; PLK1 group (PLK1, PLK2, PLK3, PLK4); GADD45A/GADD45B; FASLG; BCL2L11; TNFSF10; BCL6; BNIP3; ATG12; GABARAPL2/GABARAPL1/GABARAP; CAT; SOD2; ATM; PCK1/PCK2; G6PC2/G6PC3; IL7R; KLF2; S1PR1/S1PR4; RAG1/RAG2; FBXO32/FBXO25; DEPP1
EGF -> EGFR
EGFR -> GRB2
GRB2 -> SOS2/SOS1
SOS2/SOS1 -> HRAS/KRAS/NRAS
HRAS/KRAS/NRAS -> BRAF/RAF1/ARAF
BRAF/RAF1/ARAF -> MAP2K1/MAP2K2 (phosphorylation)
MAP2K1/MAP2K2 -> MAPK1/MAPK3 (phosphorylation)
MAPK1/MAPK3 -| FOXO1 group (phosphorylation)

Genes:
PIK3CB (107532628): phosphatidylinositol 4,5-bisphosphate 3-kinase catalytic subunit beta isoform isoform X1 [K00922; EC 2.7.1.153]
PIK3CD (107538463): phosphatidylinositol 4,5-bisphosphate 3-kinase catalytic subunit delta isoform [K00922; EC 2.7.1.153]
PIK3CA (107541106): phosphatidylinositol 4,5-bisphosphate 3-kinase catalytic subunit alpha isoform [K00922; EC 2.7.1.153]
G6PC2 (107523967): glucose-6-phosphatase 2 isoform X1 [K01084; EC 3.1.3.9]
G6PC3 (107528898): glucose-6-phosphatase 3 [K01084; EC 3.1.3.9]
PTEN (107543303): phosphatidylinositol 3,4,5-trisphosphate 3-phosphatase and dual-specificity protein phosphatase PTEN isoform X1 [K01110; EC 3.1.3.16, 3.1.3.48, 3.1.3.67]
PCK1 (107529837): phosphoenolpyruvate carboxykinase, cytosolic [GTP] [K01596; EC 4.1.1.32]
PCK2 (107531716): phosphoenolpyruvate carboxykinase [GTP], mitochondrial isoform X1 [K01596; EC 4.1.1.32]
CDK2 (107538223): cyclin-dependent kinase 2 isoform X1 [K02206; EC 2.7.11.22]
PIK3R3 (107526728): phosphatidylinositol 3-kinase regulatory subunit gamma [K02649]
PIK3R1 (107529317): phosphatidylinositol 3-kinase regulatory subunit alpha isoform X1 [K02649]
PIK3R2 (107535325): phosphatidylinositol 3-kinase regulatory subunit beta [K02649]
HRAS (107542351): GTPase HRas isoform X1 [K02833]
SOS2 (107525851): son of sevenless homolog 2 [K03099]
SOS1 (107541780): son of sevenless homolog 1 isoform X1 [K03099]
CAT (107531977): catalase [K03781; EC 1.11.1.6]
SKP2 (107546230): S-phase kinase-associated protein 2 [K03875]
S1PR1 (107530666): sphingosine 1-phosphate receptor 1 [K04288]
S1PR4 (107525729): sphingosine 1-phosphate receptor 4 isoform X1 [K04293]
EGF (107534373): pro-epidermal growth factor [K04357]
EGFR (107525996): epidermal growth factor receptor isoform X1 [K04361; EC 2.7.10.1]
GRB2 (107536618): growth factor receptor-bound protein 2 isoform X1 [K04364]
BRAF (107531103): serine/threonine-protein kinase B-raf isoform X1 [K04365; EC 2.7.11.1]
RAF1 (107534729): RAF proto-oncogene serine/threonine-protein kinase [K04366; EC 2.7.11.1]
MAP2K1 (107533801): dual specificity mitogen-activated protein kinase kinase 1 [K04368; EC 2.7.12.2]
MAP2K2 (107525695): dual specificity mitogen-activated protein kinase kinase 2 [K04369; EC 2.7.12.2]
MAPK1 (107530451): mitogen-activated protein kinase 1 [K04371; EC 2.7.11.24]
MAPK3 (107541504): LOW QUALITY PROTEIN: mitogen-activated protein kinase 3 [K04371; EC 2.7.11.24]
TGFBR2 (107526381): TGF-beta receptor type-2 [K04388; EC 2.7.11.30]
FASLG (107543787): tumor necrosis factor ligand superfamily member 6 [K04389]
GADD45A (107533887): growth arrest and DNA damage-inducible protein GADD45 alpha [K04402]
GADD45B (107534560): growth arrest and DNA damage-inducible protein GADD45 beta [K04402]
STK4 (107530916): serine/threonine-protein kinase 4 isoform X1 [K04411]
MAPK8 (107527953): mitogen-activated protein kinase 8 isoform X1 [K04440; EC 2.7.11.24]
MAPK9 (107528432): mitogen-activated protein kinase 9 isoform X1 [K04440; EC 2.7.11.24]
MAPK10 (107537133): mitogen-activated protein kinase 10 isoform X1 [K04440; EC 2.7.11.24]
MAPK12 (107536041): mitogen-activated protein kinase 12 [K04441; EC 2.7.11.24]
MAPK11 (107536051): mitogen-activated protein kinase 11 [K04441; EC 2.7.11.24]
MAPK13 (107545565): mitogen-activated protein kinase 13 [K04441; EC 2.7.11.24]
MAPK14 (107545613): mitogen-activated protein kinase 14 isoform X1 [K04441; EC 2.7.11.24]
AKT3 (107528331): RAC-gamma serine/threonine-protein kinase isoform X1 [K04456; EC 2.7.11.1]
AKT2 (107534199): RAC-beta serine/threonine-protein kinase isoform X1 [K04456; EC 2.7.11.1]
AKT1 (107542383): RAC-alpha serine/threonine-protein kinase [K04456; EC 2.7.11.1]
CHUK (107542599): inhibitor of nuclear factor kappa-B kinase subunit alpha isoform X1 [K04467; EC 2.7.11.10]
NLK (107528767): serine/threonine-protein kinase NLK [K04468; EC 2.7.11.24]
EP300 (107531280): histone acetyltransferase p300 [K04498; EC 2.3.1.48]
CREBBP (107535781): CREB-binding protein isoform X1 [K04498; EC 2.3.1.48]
SMAD4 (107546640): mothers against decapentaplegic homolog 4 isoform X1 [K04501]
CCND1 (107537434): G1/S-specific cyclin-D1 [K04503]
INSR (107540632): insulin receptor [K04527; EC 2.7.10.1]
SOD2 (107535719): superoxide dismutase [Mn], mitochondrial [K04564; EC 1.15.1.1]
GRM1 (107545737): metabotropic glutamate receptor 1 isoform X1 [K04603]
TGFBR1 (107544970): TGF-beta receptor type-1 isoform X1 [K04674; EC 2.7.11.30]
CDKN2B (107541193): cyclin-dependent kinase 4 inhibitor B [K04685]
STAT3 (107528938): signal transducer and activator of transcription 3 isoform X1 [K04692]
TNFSF10 (107533523): tumor necrosis factor ligand superfamily member 10 [K04721]
ATM (107541208): serine-protein kinase ATM isoform X1 [K04728; EC 2.7.11.1]
IL7R (107546370): interleukin-7 receptor subunit alpha [K05072]
IGF1R (107527774): insulin-like growth factor 1 receptor isoform X1 [K05087; EC 2.7.10.1]
IL6 (107540295): interleukin-6 [K05405]
IL10 (107539442): interleukin-10 [K05443]
IGF1 (107545147): insulin-like growth factor I isoform X1 [K05459]
CCNB1 (107537801): G2/mitotic-specific cyclin-B1 isoform X1 [K05868]
PDPK1 (107533364): 3-phosphoinositide-dependent protein kinase 1 [K06276; EC 2.7.11.1]
CDKN2D (107533244): cyclin-dependent kinase inhibitor 2D [K06623]
CDKN1B (107525363): cyclin-dependent kinase inhibitor 1B [K06624]
CDKN1A (107545578): cyclin-dependent kinase inhibitor 1 [K06625]
PLK1 (107544743): serine/threonine-protein kinase PLK1 [K06631; EC 2.7.11.21]
MDM2 (107526860): E3 ubiquitin-protein ligase Mdm2 isoform X1 [K06643; EC 2.3.2.27]
IRS2 (107530378): LOW QUALITY PROTEIN: insulin receptor substrate 2 [K07187]
SLC2A4 (107544606): solute carrier family 2, facilitated glucose transporter member 4 [K07191]
PRKAA2 (107530645): 5'-AMP-activated protein kinase catalytic subunit alpha-2 [K07198; EC 2.7.11.31]
PRKAA1 (107545893): 5'-AMP-activated protein kinase catalytic subunit alpha-1 [K07198; EC 2.7.11.31]
PRKAB1 (107528511): 5'-AMP-activated protein kinase subunit beta-1 isoform X1 [K07199]
PRKAB2 (107543870): 5'-AMP-activated protein kinase subunit beta-2 [K07199]
PRKAG3 (107524851): 5'-AMP-activated protein kinase subunit gamma-3 [K07200]
PRKAG2 (107524897): 5'-AMP-activated protein kinase subunit gamma-2 isoform X1 [K07200]
PRKAG1 (107528241): 5'-AMP-activated protein kinase subunit gamma-1 isoform X1 [K07200]
FOXO1 (107537551): forkhead box protein O1 [K07201]
IKBKB (107523913): inhibitor of nuclear factor kappa-B kinase subunit beta isoform X1 [K07209; EC 2.7.11.10]
STK11 (107534576): serine/threonine-protein kinase STK11 [K07298; EC 2.7.11.1]
KRAS (107525258): GTPase KRas [K07827]
NRAS (107545303): GTPase NRas [K07828]
ATG12 (107546475): LOW QUALITY PROTEIN: ubiquitin-like protein ATG12 [K08336]
GABARAPL2 (107524724): gamma-aminobutyric acid receptor-associated protein-like 2 [K08341]
GABARAPL1 (107544101): gamma-aminobutyric acid receptor-associated protein-like 1 [K08341]
GABARAP (107544523): gamma-aminobutyric acid receptor-associated protein [K08341]
ARAF (107541381): serine/threonine-protein kinase A-Raf [K08845; EC 2.7.11.1]
PLK2 (107527144): serine/threonine-protein kinase PLK2 [K08861; EC 2.7.11.21]
PLK3 (107526760): serine/threonine-protein kinase PLK3 [K08862; EC 2.7.11.21]
PLK4 (107529804): serine/threonine-protein kinase PLK4 [K08863; EC 2.7.11.21]
CSNK1E (107544538): casein kinase I isoform X1 [K08960; EC 2.7.11.1]
FOXG1 (107534396): forkhead box protein G1 [K09385]
FOXO3 (107540694): forkhead box protein O3 [K09408]
CCNG2 (107532982): cyclin-G2 isoform X1 [K10146]
CCND2 (107538904): G1/S-specific cyclin-D2 isoform X1 [K10151]
FBXO32 (107539571): F-box protein 25/32 [K10305]
FBXO25 (107541965): F-box protein 25/32 [K10305]
RAG1 (107531933): V(D)J recombination-activating protein 1 [K10628; EC 2.3.2.27]
RAG2 (107531992): recombination-activating protein 2 [K10988]
SIRT1 (107526052): NAD-dependent protein deacetylase sirtuin-1 [K11411; EC 2.3.1.286]
SETD7 (107534917): histone-lysine N-methyltransferase SETD7 [K11431; EC 2.1.1.364]
PRMT1 (107531879): protein arginine N-methyltransferase 1 isoform X1 [K11434; EC 2.1.1.319]
USP7 (107526815): ubiquitin carboxyl-terminal hydrolase 7 isoform X1 [K11838; EC 3.4.19.12]
FOXO4 (107532869): forkhead box protein O4 [K12358]
SGK1 (107530994): serine/threonine-protein kinase Sgk1 isoform X1 [K13302; EC 2.7.11.1]
SGK3 (107532161): serine/threonine-protein kinase Sgk3 isoform X1 [K13304; EC 2.7.11.1]
TGFB1 (107534176): transforming growth factor beta-1 [K13375]
TGFB2 (107543622): transforming growth factor beta-2 isoform X1 [K13376]
TGFB3 (107533843): transforming growth factor beta-3 isoform X1 [K13377]
HOMER1 (107535042): homer protein homolog 1 isoform X1 [K15010]
HOMER3 (107535346): homer protein homolog 3 [K15010]
HOMER2 (107539231): homer protein homolog 2 [K15010]
BNIP3 (107530369): BCL2/adenovirus E1B 19 kDa protein-interacting protein 3 [K15464]
BCL6 (107527304): B-cell lymphoma 6 protein [K15618]
IRS1 (107525521): LOW QUALITY PROTEIN: insulin receptor substrate 1 [K16172]
RBL2 (107543484): retinoblastoma-like protein 2 isoform X1 [K16332]
BCL2L11 (107539638): bcl-2-like protein 11 isoform X1 [K16341]
IRS4 (107526265): insulin receptor substrate 4 [K17446]
KLF2 (107534284): Krueppel-like factor 2 [K17845]
FOXO6 (107531158): forkhead box protein O6 [K17847]
AGAP2 (107546231): arf-GAP with GTPase, ANK repeat and PH domain-containing protein 2 isoform X1 [K17848]
CCNB2 (107533754): G2/mitotic-specific cyclin-B2 [K21770]
CCNB3 (107541465): G2/mitotic-specific cyclin-B3 [K21771]
SMAD3 (107525935): mothers against decapentaplegic homolog 3 [K23605]
DEPP1 (107532571): protein DEPP1 [K27679]
